Galactose metabolism - Bremia lactucae (lettuce downy mildew)
KEGG pathway blac00052
Organism: Bremia lactucae (lettuce downy mildew) (Eukaryotes > Protists > Stramenopiles > Oomycetes)
Projected from a reference pathway through KEGG orthologs, so not all of it need apply to this organism.
Only part of this genome's gene assignments is listed here.
Class: Metabolism > Carbohydrate metabolism

[Reactions]
D-Tagatose 6-phosphate <=> D-Tagatose 1,6-bisphosphate. D-Tagatose 6-phosphate + ATP <=> D-Tagatose 1,6-bisphosphate + ADP (R03236, EC 2.7.1.11). Catalysed by 6-phosphofructokinase 1: CCR75_006053 (94349796).
D-Tagatose 6-phosphate <=> D-Tagatose 1,6-bisphosphate. CTP + D-Tagatose 6-phosphate <=> CDP + D-Tagatose 1,6-bisphosphate (R03237, EC 2.7.1.11). Catalysed by 6-phosphofructokinase 1: CCR75_006053.
D-Tagatose 6-phosphate <=> D-Tagatose 1,6-bisphosphate. UTP + D-Tagatose 6-phosphate <=> UDP + D-Tagatose 1,6-bisphosphate (R03238, EC 2.7.1.11). Catalysed by 6-phosphofructokinase 1: CCR75_006053.
D-Tagatose 6-phosphate <=> D-Tagatose 1,6-bisphosphate. ITP + D-Tagatose 6-phosphate <=> IDP + D-Tagatose 1,6-bisphosphate (R03239, EC 2.7.1.11). Catalysed by 6-phosphofructokinase 1: CCR75_006053.
D-Glucose 1-phosphate <=> UDP-glucose. UTP + D-Glucose 1-phosphate <=> Diphosphate + UDP-glucose (R00289, EC 2.7.7.9). Catalysed by UTP--glucose-1-phosphate uridylyltransferase: CCR75_005974 (94349719).
